Upstream protein: PI3
Organism: Homo sapiens
Modification: phosphorylation
Evidence: text mining, prediction, high-throughput screens or automatic expansion of pathway diagrams; not curated as such by hand; the effect may be indirect
Protein name: Elafin

Proteins and sites reported downstream:
1. CHEK1: Ser280 [Sparser; PMID 15710331]
2. FOXO1: Thr24 [Sparser; PMID 30733709]; Ser256 [Sparser; PMID 30733709]; Ser319 [Sparser; PMID 30733709]
3. H2AX: Ser140 [Sparser; PMID 18406329, 22037398]